Alanine, aspartate and glutamate metabolism - Cavenderia fasciculata (cellular slime mold)
KEGG pathway dfa00250
Organism: Cavenderia fasciculata (cellular slime mold) (Eukaryotes > Protists > Amoebozoa > Dictyostelia)
Projected from a reference pathway through KEGG orthologs, so not all of it need apply to this organism.
Class: Metabolism > Amino acid metabolism

[Reactions]
- 4-Aminobutanoate <=> Succinate semialdehyde. 4-Aminobutanoate + 2-Oxoglutarate <=> Succinate semialdehyde + L-Glutamate (R01648, EC 2.6.1.19). Catalysed by 4-aminobutyrate aminotransferase / (S)-3-amino-2-methylpropionate transaminase: gabT (DFA_07920).
- L-Glutamate <=> Ammonia + 2-Oxoglutarate. L-Glutamate + NAD+ + H2O <=> 2-Oxoglutarate + Ammonia + NADH + H+ (R00243, EC 1.4.1.2, 1.4.1.3). Catalysed by glutamate dehydrogenase (NAD(P)+): glud1 (DFA_06507); glutamate dehydrogenase: glud2 (DFA_00197).
- L-Glutamate <=> Ammonia + 2-Oxoglutarate. L-Glutamate + NADP+ + H2O <=> 2-Oxoglutarate + Ammonia + NADPH + H+ (R00248, EC 1.4.1.3). Catalysed by glutamate dehydrogenase (NAD(P)+): glud1.
- L-Glutamate => L-Glutamine. ATP + L-Glutamate + Ammonia <=> ADP + Orthophosphate + L-Glutamine (R00253, EC 6.3.1.2). Catalysed by glutamine synthetase: glnA1 (DFA_12196), glnA2 (DFA_00029), glnA3 (DFA_02886).
- L-Glutamine => Ammonia + L-Glutamate. L-Glutamine + H2O <=> L-Glutamate + Ammonia (R00256, EC 6.3.5.5). Catalysed by carbamoyl-phosphate synthase / aspartate carbamoyltransferase / dihydroorotase: pyr1-3 (DFA_05982).
- L-Glutamine => Carbamoyl phosphate. 2 ATP + L-Glutamine + HCO3- + H2O <=> 2 ADP + Orthophosphate + L-Glutamate + Carbamoyl phosphate (R00575, EC 6.3.5.5). Catalysed by carbamoyl-phosphate synthase / aspartate carbamoyltransferase / dihydroorotase: pyr1-3.
- 2-Oxoglutaramate => 2-Oxoglutarate. 2-Oxoglutaramate + H2O <=> 2-Oxoglutarate + Ammonia (R00269, EC 3.5.1.3). Catalysed by omega-amidase: nit2 (DFA_10869), DFA_06111.
- L-Glutamine => D-Glucosamine 6-phosphate. L-Glutamine + D-Fructose 6-phosphate <=> L-Glutamate + D-Glucosamine 6-phosphate (R00768, EC 2.6.1.16). Catalysed by glutamine---fructose-6-phosphate transaminase (isomerizing): DFA_05335.
- (S)-1-Pyrroline-5-carboxylate <=> L-Glutamate. (S)-1-Pyrroline-5-carboxylate + NAD+ + 2 H2O <=> L-Glutamate + NADH + H+ (R00707, EC 1.2.1.88). Catalysed by 1-pyrroline-5-carboxylate dehydrogenase: DFA_02665.
- (S)-1-Pyrroline-5-carboxylate <=> L-Glutamate. (S)-1-Pyrroline-5-carboxylate + NADP+ + 2 H2O <=> L-Glutamate + NADPH + H+ (R00708, EC 1.2.1.88). Catalysed by 1-pyrroline-5-carboxylate dehydrogenase: DFA_02665.
- L-Alanine <=> Pyruvate. L-Alanine + 2-Oxoglutarate <=> Pyruvate + L-Glutamate (R00258, EC 2.6.1.2). Catalysed by alanine transaminase: DFA_02711.
- L-Alanine => Pyruvate. L-Alanine + Glyoxylate <=> Pyruvate + Glycine (R00369, EC 2.6.1.44). Catalysed by alanine-glyoxylate transaminase / serine-glyoxylate transaminase / serine-pyruvate transaminase: agxt (DFA_02451).
- 2-Oxosuccinamate => Oxaloacetate. 2-Oxosuccinamate + H2O <=> Oxaloacetate + Ammonia (R00348, EC 3.5.1.3). Catalysed by omega-amidase: nit2, DFA_06111.
- L-Aspartate <=> Oxaloacetate. L-Aspartate + 2-Oxoglutarate <=> Oxaloacetate + L-Glutamate (R00355, EC 2.6.1.1). Catalysed by aspartate aminotransferase, cytoplasmic: aatB (DFA_08693); aspartate aminotransferase, mitochondrial: aatA (DFA_11801).
- L-Asparagine => L-Aspartate. L-Asparagine + H2O <=> L-Aspartate + Ammonia (R00485, EC 3.5.1.1). Catalysed by L-asparaginase: aspA (DFA_06150); L-asparaginase / beta-aspartyl-peptidase: DFA_05227.
- L-Aspartate <=> L-Asparagine. ATP + L-Aspartate + L-Glutamine + H2O <=> AMP + Diphosphate + L-Asparagine + L-Glutamate (R00578, EC 6.3.5.4). Catalysed by asparagine synthase (glutamine-hydrolysing): asns (DFA_04571).
- L-Aspartate => N6-(1,2-Dicarboxyethyl)-AMP. GTP + IMP + L-Aspartate <=> GDP + Orthophosphate + N6-(1,2-Dicarboxyethyl)-AMP (R01135, EC 6.3.4.4). Catalysed by adenylosuccinate synthase: purA (DFA_10179).
- N6-(1,2-Dicarboxyethyl)-AMP => Fumarate. N6-(1,2-Dicarboxyethyl)-AMP <=> Fumarate + AMP (R01083, EC 4.3.2.2). Catalysed by adenylosuccinate lyase: purB (DFA_08568).
- L-Aspartate => N-Carbamoyl-L-aspartate. Carbamoyl phosphate + L-Aspartate <=> Orthophosphate + N-Carbamoyl-L-aspartate (R01397, EC 2.1.3.2). Catalysed by carbamoyl-phosphate synthase / aspartate carbamoyltransferase / dihydroorotase: pyr1-3.
